Organism: Spirodela polyrhiza
Source: MapMan bin assignment (MapMan store resource 545)

Genes assigned to this bin (1):
- spipo21g0026300

MapMan bin: Plant reproduction > flowering > autonomous floral-promotion pathway > flowering time factor (FVE)
Identifier: 28.1.2.4
Parent bin: Plant reproduction > flowering > autonomous floral-promotion pathway
